One subsystem of AGORA2 Mycoplasma pneumoniae M129 B7, a genome-scale metabolic model of Mycoplasma pneumoniae M129 B7, version 2.01: 4 reactions and 5 genes.
Reactions are grouped by the subsystem they have in other AGORA2 strains.

1. 2-Hydroxybutyrate:NAD+ Oxidoreductase, EC 1.1.1.27
   2-Hydroxybutyrate + Nicotinamide adenine dinucleotide <=> 2-Oxobutanoate + proton + Nicotinamide adenine dinucleotide - reduced  (cytoplasm)
   Genes: C985_RS03820 or EXC43_RS00060
   Rhea 36374; KEGG R01000; MetaNetX MNXR94796

2. 3-Oxopropanoate:NADP+ oxidoreductase (decarboxylating, CoA-acetylating) irreversible
   Coenzyme A + 3-oxopropanoate + Nicotinamide adenine dinucleotide phosphate => Acetyl-CoA + Carbon dioxide + Nicotinamide adenine dinucleotide phosphate - reduced  (cytoplasm)

3. Phosphate acetyltransferase, EC 2.3.1.8
   hydrogenphosphate + Propanoyl-CoA => Coenzyme A + Propanoyl phosphate  (cytoplasm)
   Genes: C985_RS02455
   MetaNetX MNXR4501

4. Propionate kinase, EC 2.7.2.1
   ADP + Propanoyl phosphate <=> ATP + Propionate  (cytoplasm)
   Genes: WP_010874890.1 or C985_RS03085
   MetaNetX MNXR4375

Genes: C985_RS03820, EXC43_RS00060, WP_010874890.1, C985_RS03085, C985_RS02455

Subsystem: Propanoate metabolism